One subsystem of EMBL GEMs Enterovibrio coralii CAIM 912, a genome-scale metabolic model of Enterovibrio coralii CAIM 912: 57 reactions and 27 genes.
The model file names no subsystems; reactions are grouped by the subsystem or pathway that their identifiers have in BiGG, VMH, KEGG or MetaCyc, so a group may be only a fragment of its pathway.

reaction | equation | compartment | EC | gene rule | PMID
Acyl-CoA dehydrogenase (butanoyl-CoA) | Butanoyl-CoA + FAD <=> Crotonoyl-CoA + FADH2 | cytosol | 1.3.99.3 | WP_067414626.1 or WP_067416800.1 or WP_083539486.1 | -
3-hydroxyacyl-CoA dehydratase (3-hydroxybutanoyl-CoA) | (S)-3-Hydroxybutanoyl-CoA <=> Crotonoyl-CoA + H2O | cytosol | 4.2.1.55 | WP_067415330.1 or WP_067416042.1 or WP_067416910.1 | -
Acyl-CoA dehydrogenase (hexanoyl-CoA) | FAD + Hexanoyl-CoA (n-C6:0CoA) <=> FADH2 + Trans-Hex-2-enoyl-CoA | cytosol | 1.3.99.3 | WP_067414626.1 or WP_067416800.1 or WP_083539486.1 | -
3-hydroxyacyl-CoA dehydratase (3-hydroxyhexanoyl-CoA) | (S)-3-Hydroxyhexanoyl-CoA <=> H2O + Trans-Hex-2-enoyl-CoA | cytosol | 4.2.1.74 | WP_067415330.1 or WP_067416042.1 or WP_067416910.1 | -
Acyl-CoA dehydrogenase (octanoyl-CoA) | FAD + Octanoyl-CoA (n-C8:0CoA) <=> FADH2 + Trans-Oct-2-enoyl-CoA | cytosol | 1.3.99.3 | WP_067414626.1 or WP_067416800.1 or WP_083539486.1 | -
3-hydroxyacyl-CoA dehydratase (3-hydroxyoctanoyl-CoA) | (S)-3-Hydroxyoctanoyl-CoA <=> H2O + Trans-Oct-2-enoyl-CoA | cytosol | 4.2.1.74 | WP_067415330.1 or WP_067416042.1 or WP_067416910.1 | -
Acyl-CoA dehydrogenase (dodecanoyl-CoA) | Dodecanoyl-CoA (n-C12:0CoA) + FAD => Trans-Dodec-2-enoyl-CoA + FADH2 | cytosol | 1.3.99.3 | WP_067414626.1 or WP_067416800.1 or WP_083539486.1 | -
3-hydroxyacyl-CoA dehydratase (3-hydroxydodecanoyl-CoA) | (S)-3-Hydroxydodecanoyl-CoA <=> Trans-Dodec-2-enoyl-CoA + H2O | cytosol | 4.2.1.74 | WP_067415330.1 or WP_067416042.1 or WP_067416910.1 | -
Acyl-CoA dehydrogenase (tetradecanoyl-CoA) | FAD + Tetradecanoyl-CoA (n-C14:0CoA) <=> FADH2 + Trans-Tetradec-2-enoyl-CoA | cytosol | 1.3.99.3 | WP_067414626.1 or WP_067416800.1 or WP_083539486.1 | -
3-cis-2-trans-enoyl-CoA isomerase | Tetradecenoyl-CoA (n-C14:1CoA) <=> Trans-Tetradec-2-enoyl-CoA | cytosol | 5.3.3.8 | WP_067415330.1 or WP_067416910.1 or WP_067419757.1 | -
3-hydroxyacyl-CoA dehydratase (3-hydroxytetradecanoyl-CoA) | (S)-3-Hydroxytetradecanoyl-CoA <=> H2O + Trans-Tetradec-2-enoyl-CoA | cytosol | 4.2.1.74 | WP_067415330.1 or WP_067416042.1 or WP_067416910.1 | -
Acyl-CoA dehydrogenase (octadecanoyl-CoA) | FAD + Stearoyl-CoA (n-C18:0CoA) <=> FADH2 + Trans-Octadec-2-enoyl-CoA | cytosol | - | WP_067414626.1 or WP_067416800.1 or WP_083539486.1 | -
3-cis-2-trans-enoyl-CoA isomerase | Octadecenoyl-CoA (n-C18:1CoA) <=> Trans-Octadec-2-enoyl-CoA | cytosol | 5.3.3.8 | WP_067415330.1 or WP_067416910.1 or WP_067419757.1 | -
3-hydroxyacyl-CoA dehydratase (3-hydroxyoctadecanoyl-CoA) | (S)-3-Hydroxyoctadecanoyl-CoA <=> H2O + Trans-Octadec-2-enoyl-CoA | cytosol | 4.2.1.134 | WP_067415330.1 or WP_067416042.1 or WP_067416910.1 | -
3-cis-2-trans-enoyl-CoA isomerase | Hexadecenoyl-CoA (n-C16:1CoA) <=> Trans-Hexadec-2-enoyl-CoA | cytosol | 5.3.3.8 | WP_067415330.1 or WP_067416910.1 or WP_067419757.1 | -
Acyl-CoA dehydrogenase (hexadecanoyl-CoA) | FAD + Palmitoyl-CoA (n-C16:0CoA) <=> FADH2 + Trans-Hexadec-2-enoyl-CoA | cytosol | 1.3.99.3 | WP_067414626.1 or WP_067416800.1 or WP_083539486.1 | -
3-hydroxyacyl-CoA dehydratase (3-hydroxyhexadecanoyl-CoA) | (S)-3-Hydroxyhexadecanoyl-CoA <=> H2O + Trans-Hexadec-2-enoyl-CoA | cytosol | 4.2.1.74 | WP_067415330.1 or WP_067416042.1 or WP_067416910.1 | -
Phosphatidic acid synthase (Ecoli) | Glycerol 3-phosphate + 0.14 Cis-hexadec-9-enoyl-[acyl-carrier protein] (n-C16:1) + 0.04 Myristoyl-ACP (n-C14:0ACP) + Cis-octadec-11-enoyl-[acyl-carrier protein] (n-C18:1) + 0.72 Palmitoyl-ACP (n-C16:0ACP) + 0.1 Cis-tetradec-7-enoyl-[acyl-carrier protein] (n-C14:1) => 2 Acyl carrier protein + 0.02 Phosphatidate (E.coli) | cytosol | - | WP_067412547.1 and WP_067419576.1 | -
Acetyl-CoA ACP transacylase | Acyl carrier protein + Acetyl-CoA <=> Acetyl-ACP + CoA | cytosol | 2.3.1.86 | WP_067416070.1 or WP_067417257.1 or WP_067419227.1 or WP_067419620.1 or (WP_002541727.1 and WP_067417257.1) | -
Beta-ketoacyl-ACP synthase | Acetyl-ACP + H+ + Malonyl-[acyl-carrier protein] => Acyl carrier protein + Acetoacetyl-ACP + CO2 | cytosol | 2.3.1.86 | WP_067416070.1 or WP_067417266.1 or WP_067419227.1 or WP_067419620.1 | -
Malonyl-CoA-ACP transacylase | Acyl carrier protein + Malonyl-CoA <=> CoA + Malonyl-[acyl-carrier protein] | cytosol | 2.3.1.86 | WP_067417260.1 or (WP_002541727.1 and WP_067417260.1) | -
Beta-ketoacyl-ACP synthase (2) | Acetyl-CoA + H+ + Malonyl-[acyl-carrier protein] => Acetoacetyl-ACP + CO2 + CoA | cytosol | 2.3.1.180 | WP_067417257.1 or WP_067419227.1 or WP_067419620.1 | -
3-hydroxy-myristoyl-ACP synthesis | Dodecanoyl-ACP (n-C12:0ACP) + 2 H+ + Malonyl-[acyl-carrier protein] + NADPH => (R)-3-Hydroxytetradecanoyl-[acyl-carrier protein] + Acyl carrier protein + CO2 + NADP+ | cytosol | - | (WP_067416070.1 and WP_067417263.1) or (WP_067417263.1 and WP_067417266.1) | -
Malonyl-ACP decarboxylase | H+ + Malonyl-[acyl-carrier protein] => Acetyl-ACP + CO2 | cytosol | 4.1.1.87 | WP_067416070.1 or WP_067419227.1 or WP_067419620.1 | -
CDP-Diacylglycerol synthetase (Ecoli) | CTP + H+ + 0.02 Phosphatidate (E.coli) <=> Diphosphate + 0.02 CDPdiacylglycerol (E coli) | cytosol | - | WP_067418201.1 | -
Phosphatidylglycerol synthase (Ecoli) | Glycerol 3-phosphate + 0.02 CDPdiacylglycerol (E coli) <=> CMP + H+ + 0.02 Phosphatidylglycerophosphate (Ecoli) | cytosol | - | WP_067409897.1 | -
Phosphatidylglycerol phosphate phosphatase (Ecoli) | H2O + 0.02 Phosphatidylglycerophosphate (Ecoli) => Phosphate + 0.02 Phosphatidylglycerol (Ecoli) | cytosol | 3.1.3.27 | - | -
Phosphatidylserine syntase (Ecoli) | L-Serine + 0.02 CDPdiacylglycerol (E coli) <=> CMP + H+ + 0.02 Phosphatidylserine (Ecoli) | cytosol | - | - | -
Phosphatidylserine decarboxylase (Ecoli) | H+ + 0.02 Phosphatidylserine (Ecoli) => CO2 + 0.02 Phosphatidylethanolamine (ecoli) | cytosol | 4.1.1.65 | WP_067414249.1 | -
Acetyl-CoA C-acetyltransferase | 2 Acetyl-CoA <=> Acetoacetyl-CoA + CoA | cytosol | 2.3.1.9 | WP_067409963.1 or WP_067416039.1 | -
3-hydroxyacyl-CoA dehydrogenase (acetoacetyl-CoA) | Acetoacetyl-CoA + H+ + NADH <=> (S)-3-Hydroxybutanoyl-CoA + NAD+ | cytosol | 1.1.1.35 | WP_067416042.1 or WP_083539466.1 | -
3-hydroxyacyl-CoA dehydrogenase (acetoacetyl-CoA) | (S)-3-Hydroxybutanoyl-CoA + NAD+ => Acetoacetyl-CoA + H+ + NADH | cytosol | 1.1.1.35 | WP_067416042.1 or WP_067419757.1 | -
3-ketoacyl-CoA thiolase | Acetoacetyl-CoA + CoA => 2 Acetyl-CoA | cytosol | 2.3.1.9 | WP_067409963.1 or WP_067416039.1 | -
Acetyl-CoA C-acyltransferase (butanoyl-CoA) (r) | Acetyl-CoA + Butanoyl-CoA <=> 3-Oxohexanoyl-CoA + CoA | cytosol | 2.3.1.9 | WP_067409963.1 or WP_067416039.1 | -
3-hydroxyacyl-CoA dehydrogenase (3-oxohexanoyl-CoA) | 3-Oxohexanoyl-CoA + H+ + NADH <=> (S)-3-Hydroxyhexanoyl-CoA + NAD+ | cytosol | 1.1.1.35 | WP_067416042.1 or WP_083539466.1 | -
3-hydroxyacyl-CoA dehydrogenase (3-oxohexanoyl-CoA) | (S)-3-Hydroxyhexanoyl-CoA + NAD+ => 3-Oxohexanoyl-CoA + H+ + NADH | cytosol | 1.1.1.35 | WP_067416042.1 or WP_067419757.1 | -
Acetyl-CoA C-acyltransferase (hexanoyl-CoA) (r) | Acetyl-CoA + Hexanoyl-CoA (n-C6:0CoA) <=> 3-Oxooctanoyl-CoA + CoA | cytosol | 2.3.1.9 | WP_067409963.1 or WP_067416039.1 | -
3-hydroxyacyl-CoA dehydrogenase (3-oxooctanoyl-CoA) | 3-Oxooctanoyl-CoA + H+ + NADH <=> (S)-3-Hydroxyoctanoyl-CoA + NAD+ | cytosol | 1.1.1.35 | WP_067416042.1 or WP_083539466.1 | -
3-hydroxyacyl-CoA dehydrogenase (3-oxooctanoyl-CoA) | (S)-3-Hydroxyoctanoyl-CoA + NAD+ => 3-Oxooctanoyl-CoA + H+ + NADH | cytosol | 1.1.1.35 | WP_067416042.1 or WP_067419757.1 | -
Acetyl-CoA C-acyltransferase (octanoyl-CoA) (r) | Acetyl-CoA + Octanoyl-CoA (n-C8:0CoA) <=> 3-Oxodecanoyl-CoA + CoA | cytosol | 2.3.1.9 | WP_067409963.1 or WP_067416039.1 | -
3-hydroxyacyl-CoA dehydrogenase (3-oxodecanoyl-CoA) | 3-Oxodecanoyl-CoA + H+ + NADH <=> (S)-3-Hydroxydecanoyl-CoA + NAD+ | cytosol | 1.1.1.35 | WP_067416042.1 or WP_083539466.1 | -
3-hydroxyacyl-CoA dehydratase (3-hydroxydecanoyl-CoA) | (S)-3-Hydroxydecanoyl-CoA <=> Trans-Dec-2-enoyl-CoA + H2O | cytosol | 4.2.1.74 | WP_067415330.1 or WP_067416042.1 or WP_067416910.1 | -
Acyl-CoA dehydrogenase (decanoyl-CoA) | Decanoyl-CoA (n-C10:0CoA) + FAD <=> Trans-Dec-2-enoyl-CoA + FADH2 | cytosol | 1.3.99.3 | WP_067414626.1 or WP_067416800.1 or WP_083539486.1 | -
3-hydroxyacyl-CoA dehydrogenase (3-oxodecanoyl-CoA) | (S)-3-Hydroxydecanoyl-CoA + NAD+ => 3-Oxodecanoyl-CoA + H+ + NADH | cytosol | 1.1.1.35 | WP_067416042.1 or WP_067419757.1 | -
Acetyl-CoA C-acyltransferase (dodecanoyl-CoA) (r) | Acetyl-CoA + Dodecanoyl-CoA (n-C12:0CoA) <=> 3-Oxotetradecanoyl-CoA + CoA | cytosol | 2.3.1.9 | WP_067409963.1 or WP_067416039.1 | -
3-hydroxyacyl-CoA dehydrogenase (3-oxotetradecanoyl-CoA) | 3-Oxotetradecanoyl-CoA + H+ + NADH <=> (S)-3-Hydroxytetradecanoyl-CoA + NAD+ | cytosol | 1.1.1.35 | WP_067416042.1 or WP_083539466.1 | -
3-hydroxyacyl-CoA dehydrogenase (3-oxotetradecanoyl-CoA) | (S)-3-Hydroxytetradecanoyl-CoA + NAD+ => 3-Oxotetradecanoyl-CoA + H+ + NADH | cytosol | 1.1.1.35 | WP_067416042.1 or WP_067419757.1 | -
Acetyl-CoA C-acyltransferase (tetradecanoyl-CoA) (r) | Acetyl-CoA + Tetradecanoyl-CoA (n-C14:0CoA) <=> 3-Oxohexadecanoyl-CoA + CoA | cytosol | 2.3.1.9 | WP_067409963.1 or WP_067416039.1 | -
3-hydroxyacyl-CoA dehydrogenase (3-oxohexadecanoyl-CoA) | 3-Oxohexadecanoyl-CoA + H+ + NADH <=> (S)-3-Hydroxyhexadecanoyl-CoA + NAD+ | cytosol | 1.1.1.35 | WP_067416042.1 or WP_083539466.1 | -
3-hydroxyacyl-CoA dehydrogenase (3-oxohexadecanoyl-CoA) | (S)-3-Hydroxyhexadecanoyl-CoA + NAD+ => 3-Oxohexadecanoyl-CoA + H+ + NADH | cytosol | 1.1.1.35 | WP_067416042.1 or WP_067419757.1 | -
Acetyl-CoA acyltransferase (hexadecanoyl-CoA), (r) | 3-Oxooctadecanoyl-CoA + CoA <=> Acetyl-CoA + Palmitoyl-CoA (n-C16:0CoA) | cytosol | - | WP_067409963.1 or WP_067416039.1 | -
Acetyl-CoA carboxylase | Acetyl-CoA + ATP + Bicarbonate => ADP + H+ + Malonyl-CoA + Phosphate | cytosol | 6.4.1.2 | WP_067416087.1 and WP_067418237.1 and WP_067419410.1 and WP_067419411.1 | -
Acetyl-CoA C-acyltransferase (decanoyl-CoA) (r) | 3-Oxododecanoyl-CoA + CoA => Acetyl-CoA + Decanoyl-CoA (n-C10:0CoA) | cytosol | 2.3.1.9 | WP_067409963.1 or WP_067416039.1 | -
3-hydroxyacyl-CoA dehydrogenase (3-oxododecanoyl-CoA) | 3-Oxododecanoyl-CoA + H+ + NADH <=> (S)-3-Hydroxydodecanoyl-CoA + NAD+ | cytosol | 1.1.1.35 | WP_067416042.1 or WP_083539466.1 | -
3-hydroxyacyl-CoA dehydrogenase (3-oxododecanoyl-CoA) | (S)-3-Hydroxydodecanoyl-CoA + NAD+ => 3-Oxododecanoyl-CoA + H+ + NADH | cytosol | 1.1.1.35 | WP_067416042.1 or WP_067419757.1 | -
3-hydroxyacyl-CoA dehydrogenase (3-oxooctadecanoyl-CoA), peroxisomal | 3-Oxooctadecanoyl-CoA + H+ + NADH <=> (S)-3-Hydroxyoctadecanoyl-CoA + NAD+ | cytosol | 1.1.1.35 | WP_067416042.1 or WP_083539466.1 | -
3-hydroxyacyl-CoA dehydrogenase (3-oxooctadecanoyl-CoA) | (S)-3-Hydroxyoctadecanoyl-CoA + NAD+ => 3-Oxooctadecanoyl-CoA + H+ + NADH | cytosol | 1.1.1.35 | WP_067416042.1 or WP_067419757.1 | -

Genes: WP_067409963.1, WP_067416039.1, WP_067416087.1, WP_067418237.1, WP_067419410.1, WP_067419411.1, WP_067414626.1, WP_067416800.1, WP_083539486.1, WP_067416070.1, WP_067417257.1, WP_067419227.1, WP_067419620.1, WP_002541727.1, WP_067415330.1, WP_067416910.1, WP_067419757.1, WP_067418201.1, WP_067416042.1, WP_083539466.1, WP_067417266.1, WP_067417263.1, WP_067417260.1, WP_067412547.1, WP_067419576.1, WP_067409897.1, WP_067414249.1

Subsystem: Membrane Lipid Metabolism